Organism: Panicum hallii
Source: MapMan bin assignment (PLAZA 5.0)

Genes assigned to this bin (3):
- Pahal.6G051200
- Pahal.1G279100
- Pahal.7G175400

MapMan bin: External stimuli response > pathogen > pattern-triggered immunity (PTI) network > bacterial elicitor response > FLS2-BAK1 flagellin receptor complex > co-receptor kinase component (BAK1)
Identifier: 26.9.1.1.1.2
Parent bin: External stimuli response > pathogen > pattern-triggered immunity (PTI) network > bacterial elicitor response > FLS2-BAK1 flagellin receptor complex
